Organism: Vanilla planifolia
Source: MapMan bin assignment (PLAZA 5.0)

Genes assigned to this bin (1):
- HPP92_006593

MapMan bin: Carbohydrate metabolism > nucleotide sugar biosynthesis > GDP-D-mannose biosynthesis > GDP-D-mannose pyrophosphohydrolase (NUDT9)
Identifier: 3.13.1.3
Parent bin: Carbohydrate metabolism > nucleotide sugar biosynthesis > GDP-D-mannose biosynthesis
